One subsystem of EMBL GEMs Oceanobacillus senegalensis Marseille P3587, a genome-scale metabolic model of Oceanobacillus senegalensis Marseille P3587: 20 reactions and 21 genes.
The model file names no subsystems; reactions are grouped by the subsystem or pathway that their identifiers have in BiGG, VMH, KEGG or MetaCyc, so a group may be only a fragment of its pathway.

- 5-amino-1-(5-phospho-D-ribosyl)imidazole + ATP + Bicarbonate -> 5-phosphoribosyl-5-carboxyaminoimidazole + ADP + H+ + Phosphate in the cytosol. Phosphoribosylaminoimidazole carboxylase (EC 6.3.4.18), encoded by WP_085991131.1.
- 5-amino-1-(5-phospho-D-ribosyl)imidazole-4-carboxylate <-> 5-phosphoribosyl-5-carboxyaminoimidazole in the cytosol. Phosphoribosylaminoimidazole carboxylase (mutase rxn) (EC 5.4.99.18), encoded by WP_085991131.1.
- L-Aspartate + Carbamoyl phosphate -> N-Carbamoyl-L-aspartate + H+ + Phosphate in the cytosol. Aspartate carbamoyltransferase (EC 2.1.3.2), encoded by WP_085992453.1.
- (S)-Dihydroorotate + H2O <-> N-Carbamoyl-L-aspartate + H+ in the cytosol. Dihydroorotase (EC 3.5.2.3), encoded by WP_085992452.1.
- ATP + L-Glutamine + H2O + UTP -> ADP + CTP + L-Glutamate + 2 H+ + Phosphate in the cytosol. CTP synthase (glutamine) (EC 6.3.4.2), encoded by WP_085994571.1.
- (S)-Dihydroorotate + O2 -> Hydrogen peroxide + Orotate in the cytosol. Dihydoorotic acid dehydrogenase  irreversible (EC 1.3.99.11), encoded by WP_085991284.1 or (WP_085992448.1 and WP_085992449.1).
- Orotidine 5'-phosphate + Diphosphate <-> Orotate + 5-Phospho-alpha-D-ribose 1-diphosphate in the cytosol. Orotate phosphoribosyltransferase (EC 2.4.2.10), encoded by WP_085992446.1.
- L-Glutamine + H2O + 5-Phospho-alpha-D-ribose 1-diphosphate -> L-Glutamate + Diphosphate + 5-Phospho-beta-D-ribosylamine in the cytosol. Glutamine phosphoribosyldiphosphate amidotransferase (EC 2.4.2.14), encoded by WP_085993307.1.
- ATP + Glycine + 5-Phospho-beta-D-ribosylamine <-> ADP + N1-(5-Phospho-D-ribosyl)glycinamide + H+ + Phosphate in the cytosol. Phosphoribosylglycinamide synthase (EC 6.3.4.13), encoded by WP_085993303.1.
- 10-Formyltetrahydrofolate + N1-(5-Phospho-D-ribosyl)glycinamide <-> N2-Formyl-N1-(5-phospho-D-ribosyl)glycinamide + H+ + 5,6,7,8-Tetrahydrofolate in the cytosol. Phosphoribosylglycinamide formyltransferase (EC 2.1.2.2), encoded by WP_085993305.1.
- ATP + N2-Formyl-N1-(5-phospho-D-ribosyl)glycinamide + L-Glutamine + H2O -> ADP + 2-(Formamido)-N1-(5-phospho-D-ribosyl)acetamidine + L-Glutamate + H+ + Phosphate in the cytosol. Phosphoribosylformylglycinamidine synthase (EC 6.3.5.3), no gene assigned.
- 10-Formyltetrahydrofolate + 5-Amino-1-(5-Phospho-D-ribosyl)imidazole-4-carboxamide <-> 5-Formamido-1-(5-phospho-D-ribosyl)imidazole-4-carboxamide + 5,6,7,8-Tetrahydrofolate in the cytosol. Phosphoribosylaminoimidazolecarboxamide formyltransferase (EC 2.1.2.3), encoded by WP_085993304.1.
- H+ + Orotidine 5'-phosphate -> CO2 + UMP in the cytosol. Orotidine-5'-phosphate decarboxylase (EC 4.1.1.23), encoded by WP_085992447.1.
- 5-amino-1-(5-phospho-D-ribosyl)imidazole-4-carboxylate + L-Aspartate + ATP -> (S)-2-[5-Amino-1-(5-phospho-D-ribosyl)imidazole-4-carboxamido]succinate + ADP + H+ + Phosphate in the cytosol. Phosphoribosylaminoimidazolesuccinocarboxamide synthase (EC 6.3.2.6), encoded by WP_085993914.1.
- (S)-2-[5-Amino-1-(5-phospho-D-ribosyl)imidazole-4-carboxamido]succinate <-> 5-Amino-1-(5-Phospho-D-ribosyl)imidazole-4-carboxamide + Fumarate in the cytosol. Adenylosuccinate lyase (EC 4.3.2.2), no gene assigned.
- DATP + GMP <-> DADP + GDP in the cytosol. Guanylate kinase  GMPdATP (EC 2.7.4.8), encoded by WP_085992441.1.
- GMP + 2 H+ + NADPH -> IMP + NADP+ + Ammonium in the cytosol. GMP reductase (EC 1.7.1.7), encoded by WP_085992693.1.
- H2O + IMP + NAD+ -> H+ + NADH + Xanthosine 5'-phosphate in the cytosol. IMP dehydrogenase (EC 1.1.1.205), encoded by WP_085992563.1 or WP_085993775.1.
- ATP + Ammonium + Xanthosine 5'-phosphate -> AMP + GMP + 2 H+ + Diphosphate in the cytosol. GMP synthase (EC 6.3.5.2), encoded by WP_085994030.1.
- ATP + L-Glutamine + H2O + Xanthosine 5'-phosphate -> AMP + L-Glutamate + GMP + 2 H+ + Diphosphate in the cytosol. GMP synthase (EC 6.3.5.2), encoded by WP_085991129.1 or WP_085993325.1 or WP_085994030.1.

Genes: WP_085993304.1, WP_085991131.1, WP_085992453.1, WP_085994571.1, WP_085991284.1, WP_085992448.1, WP_085992449.1, WP_085992452.1, WP_085993305.1, WP_085992441.1, WP_085993307.1, WP_085992693.1, WP_085994030.1, WP_085991129.1, WP_085993325.1, WP_085992563.1, WP_085993775.1, WP_085992447.1, WP_085992446.1, WP_085993303.1, WP_085993914.1

Subsystem: Purine and Pyrimidine Biosynthesis